Molybdopterin biosynthesis in Temnothorax curvispinosus

Class: Cofactor biosynthesis. Proteins placed by automatic annotation (unreviewed entries).

Member: molybdopterin synthase (EC 2.8.1.12). Genes: LOC112461793 (A0A6J1QKJ6)
  2 [molybdopterin-synthase sulfur-carrier protein]-C-terminal-Gly-aminoethanethioate + cyclic pyranopterin phosphate + H2O = molybdopterin + 2 [molybdopterin-synthase sulfur-carrier protein]-C-terminal Gly-Gly + 2 H(+) [RHEA:26333]
Member: molybdopterin molybdotransferase (EC 2.10.1.1); molybdopterin adenylyltransferase (EC 2.7.7.75). Genes: LOC112455857 (A0A6J1PVB2), LOC112455859 (A0A6J1PVC4), LOC112455656 (A0A6J1PW78), LOC112455858 (A0A6J1PWV3)
  adenylyl-molybdopterin + molybdate = Mo-molybdopterin + AMP + H(+) [RHEA:35047]
  molybdopterin + ATP + H(+) = adenylyl-molybdopterin + diphosphate [RHEA:31331]
Member: cyclic pyranopterin monophosphate synthase (EC 4.6.1.17); GTP 3',8-cyclase (EC 4.1.99.22). Genes: LOC112461546 (A0A6J1QJK0)
  (8S)-3',8-cyclo-7,8-dihydroguanosine 5'-triphosphate = cyclic pyranopterin phosphate + diphosphate [RHEA:49580]
  GTP + AH2 + S-adenosyl-L-methionine = (8S)-3',8-cyclo-7,8-dihydroguanosine 5'-triphosphate + 5'-deoxyadenosine + L-methionine + A + H(+) [RHEA:49576]
Other members. Genes: LOC112455656 (A0A6J1PUB7)
